# Enterobacter kobei C16

Carbohydrate-active enzymes of this genome, by CAZy family (locus or protein name [GenBank protein]).
Taxonomy ID: 208224
Lineage: cellular organisms; Bacteria; Pseudomonadati; Pseudomonadota; Gammaproteobacteria; Enterobacterales; Enterobacteriaceae; Enterobacter; Enterobacter cloacae complex
Glycoside Hydrolases (GH) in 79 proteins; GlycosylTransferases (GT) in 43 proteins; Carbohydrate Esterases (CE) in 8 proteins; Auxiliary Activitys (AA) in 1 proteins; Carbohydrate-Binding Modules (CBM) in 13 proteins

GH1 (5): FR825_00250 [QFH88271.1]; FR825_06920 [QFH89486.1]; FR825_19445 [QFH91810.1]; FR825_18640 [QFH91660.1]; FR825_16555 [QFH91279.1]
GH2 (2): FR825_05000 [QFH89147.1]; FR825_20555 [QFH92000.1]
GH3 (3): FR825_15305 (BglX) [QFH91048.1]; FR825_09435 [QFH89958.1]; FR825_08775 (NagZ) [QFH92752.1]
GH4 (3): FR825_00100 [QFH88244.1]; FR825_09215 [QFH89917.1]; FR825_16785 [QFH91322.1]
GH5 (1): FR825_02615 [QFH88701.1]
GH8 (2): FR825_23095 [QFH92850.1]; FR825_23055 (BcsZ) [QFH92849.1]
GH13 (7): FR825_02355 (TreC) [QFH88658.1]; FR825_00730 [QFH88363.1]; FR825_11285 (TreY) [QFH90305.1]; FR825_12170 [QFH90465.1]; FR825_14435 (AmyA) [QFH90887.1]; FR825_10840 [QFH90225.1]; FR825_23235 [QFH92487.1]
GH18 (1): FR825_09055 [QFH89885.1]
GH19 (1): FR825_07725 [QFH89639.1]
GH19+CBM73 (1): FR825_07245 [QFH89546.1]
GH20 (1): FR825_02375 [QFH88661.1]
GH23 (7): FR825_13290 (EmtA) [QFH90672.1]; FR825_16925 (MltF) [QFH91350.1]; FR825_17045 [QFH91373.1]; FR825_03155 (SltY) [QFH88801.1]; FR825_19795 (MltC) [QFH91877.1]; FR825_07240 (IagB) [QFH89545.1]; FR825_17970 [QFH91541.1]
GH23+CBM50+CBM50 (1): FR825_04255 (MltD) [QFH89005.1]
GH24 (7): FR825_17140 [QFH91392.1]; FR825_18080 [QFH91560.1]; FR825_12615 [QFH90549.1]; FR825_17620 [QFH91476.1]; FR825_03765 [QFH88914.1]; FR825_13725 [QFH90754.1]; FR825_22990 (fragment) [QFH92448.1]
GH31 (3): FR825_00390 (YicI) [QFH88297.1]; FR825_06945 [QFH89491.1]; FR825_24005 [QFH92623.1]
GH32 (2): FR825_15195 [QFH91027.1]; FR825_11365 [QFH90321.1]
GH36 (2): FR825_21250 [QFH92125.1]; FR825_23875 [QFH92599.1]
GH37 (2): FR825_13270 [QFH90668.1]; FR825_22975 (TreF) [QFH92445.1]
GH38 (2): FR825_02335 [QFH88654.1]; FR825_06435 (MngB) [QFH89399.1]
GH43 (1): FR825_03695 [QFH88900.1]
GH43+CBM91 (1): FR825_02455 [QFH88675.1]
GH65 (1): FR825_12135 [QFH90458.1]
GH73 (2): FR825_08610 (FlgJ) [QFH89803.1]; FR825_00735 [QFH88364.1]
GH77 (1): FR825_22615 (MalQ) [QFH92377.1]
GH88 (1): FR825_08110 [QFH89708.1]
GH102 (1): FR825_19040 (MltA) [QFH91738.1]
GH103 (1): FR825_18560 (MltB) [QFH91644.1]
GH105 (1): FR825_14100 [QFH92785.1]
GH127 (1): FR825_00710 [QFH88359.1]
GH130 (1): FR825_23230 [QFH92486.1]
GH154 (1): FR825_08100 [QFH89706.1]
GH186 (2): FR825_08455 (MdoG) [QFH89773.1]; FR825_10905 [QFH90237.1]
GHnc (5): FR825_00130 [QFH88249.1]; FR825_25320 [QFH93026.1]; FR825_26605 [QFH93272.1]; FR825_26090 (fragment) [QFH93243.1]; FR825_08725 (YceG) [QFH89824.1]
GT2 (11): FR825_00510 [QFH88319.1]; FR825_20285 (PgaC) [QFH91957.1]; FR825_05335 [QFH89210.1]; FR825_08460 (MdoH) [QFH89774.1]; FR825_00500 [QFH88317.1]; FR825_15045 (WcaE) [QFH90997.1]; FR825_15065 (WcaA) [QFH91001.1]; FR825_00540 [QFH88325.1]; FR825_13565 [QFH90723.1]; FR825_23065 (BcsA) [QFH92461.1]; FR825_22745 (ArnC) [QFH92845.1]
GT4 (8): FR825_14940 [QFH90977.1]; FR825_14990 (WcaL) [QFH90986.1]; FR825_00520 [QFH88321.1]; FR825_00580 [QFH88333.1]; FR825_14960 [QFH90981.1]; FR825_15020 (WcaI) [QFH90992.1]; FR825_00515 [QFH88320.1]; FR825_14955 [QFH90980.1]
GT5 (1): FR825_22660 (GlgA) [QFH92386.1]
GT9 (3): FR825_00550 (RfaC) [QFH88327.1]; FR825_00525 (RfaQ) [QFH88322.1]; FR825_00555 (RfaF) [QFH88328.1]
GT19 (1): FR825_04105 (LpxB) [QFH88981.1]
GT20 (1): FR825_14240 (OtsA) [QFH90852.1]
GT26 (1): FR825_23420 (RffM) [QFH92517.1]
GT28 (1): FR825_03595 (MurG) [QFH88881.1]
GT30 (1): FR825_00505 [QFH88318.1]
GT35 (2): FR825_22655 [QFH92385.1]; FR825_22620 (MalP) [QFH92378.1]
GT51 (4): FR825_21575 (MtgA) [QFH92185.1]; FR825_16770 (PbpC) [QFH91319.1]; FR825_03925 (MrcB) [QFH88945.1]; FR825_22520 (MrcA) [QFH92359.1]
GT56 (1): FR825_23430 [QFH92519.1]
GT83 (1): FR825_22730 (ArnT) [QFH92399.1]
GT119 (2): FR825_03590 (FtsW) [QFH88880.1]; FR825_06090 (MrdB) [QFH89342.1]
GT120 (1): FR825_23425 (WzyE) [QFH92518.1]
GT121 (1): FR825_00535 [QFH88324.1]
GTnc (3): FR825_14945 [QFH90978.1]; FR825_15055 (WcaC) [QFH90999.1]; FR825_07740 [QFH89642.1]
CE4 (1): FR825_08165 (PuuE) [QFH89719.1]
CE4+GH153 (1): FR825_20280 (PgaB) [QFH91956.1]
CE8 (1): FR825_06615 [QFH89429.1]
CE9 (2): FR825_06240 (NagA) [QFH89364.1]; FR825_21225 (NagA) [QFH92120.1]
CE11 (2): FR825_19950 (LpxC) [QFH91901.1]; FR825_03625 (LpxC) [QFH88887.1]
CEnc (1): FR825_09220 (ChbG) [QFH89918.1]
AA10+CBM73 (1): FR825_02380 (GbpA) [QFH88662.1]
CBM34+GH13 (1): FR825_04675 (MalZ) [QFH89083.1]
CBM48+GH13 (4): FR825_11290 (TreZ) [QFH90306.1]; FR825_11280 (GlgX) [QFH90304.1]; FR825_22675 (GlgB) [QFH92389.1]; FR825_22670 (GlgX) [QFH92388.1]
CBM50 (4): FR825_14005 (MepM) [QFH90806.1]; FR825_19380 [QFH91798.1]; FR825_20660 (LysM) [QFH92020.1]; FR825_18800 (NlpD) [QFH91690.1]